One subsystem of Gut microbiome atlas model msp_1207, a genome-scale metabolic model of unclassified Bacteroides (metagenomic species pangenome msp_1207): 3 reactions.
The model file names no subsystems; reactions are grouped by the subsystem or pathway that their identifiers have in BiGG, VMH, KEGG or MetaCyc, so a group may be only a fragment of its pathway.

reaction | equation | compartment | EC | gene rule | PMID
Biotin:CoA ligase (AMP-forming) | PPi + Biotinyl-5-AMP => ATP + H+ + BIOT | cytosol | 6.2.1.11, 6.3.4.9, 6.3.4.10, 6.3.4.11, 6.3.4.15 | - | -
7,8-Diaminononanoate:carbon-dioxide cyclo-ligase | ATP + CO2 + 7-8-Diaminononanoate => ADP + Phosphate + 3 H+ + Dethiobiotin | cytosol | 6.3.3.3 | - | -
Biotinyl-5'-AMP:apo-[carboxylase] ligase (AMP-forming) | Biotinyl-5-AMP + Apo-[carboxylase] => AMP + Holo-[carboxylase] | cytosol | 6.3.4.9, 6.3.4.10, 6.3.4.11, 6.3.4.15 | - | -

Subsystem: Biotin metabolism